Protein biosynthesis > ribosome biogenesis > rRNA biosynthesis > ITS1 rRNA removal > pre-rRNA processing endonuclease (NOB1)
Physcomitrium patens, MapMan bin assignment (MapMan store resource 542)

Identifier: 17.1.1.8.3
Parent bin: Protein biosynthesis > ribosome biogenesis > rRNA biosynthesis > ITS1 rRNA removal

Genes assigned to this bin (1):
- pp3c2_34320v3.1
